Organism: Allium sativum
Source: MapMan bin assignment (PLAZA 5.0)

Glutamate family (55):
Asa0G01249, Asa0G03394, Asa0G05103, Asa1G00477, Asa1G01589, Asa1G01590, Asa1G01592, Asa1G01594, Asa1G01833, Asa1G01834, Asa1G02353, Asa1G02386, Asa1G02562, Asa2G01872, Asa2G05703, Asa2G06182, Asa3G00949, Asa3G02468, Asa3G04534, Asa3G04535, Asa3G04737, Asa4G02245, Asa4G03588, Asa4G04130, Asa4G04131,
Asa4G04340, Asa4G04502, Asa4G05259, Asa4G05305, Asa4G05350, Asa5G04309, Asa5G05088, Asa5G05617, Asa6G01166, Asa6G02042, Asa6G02044, Asa6G02045, Asa6G03749, Asa6G03927, Asa6G04605, Asa6G04606, Asa6G04895, Asa6G06037, Asa7G02474, Asa7G02708, Asa7G02709, Asa7G03450, Asa7G04762, Asa7G05008, Asa7G05163,
Asa7G05399, Asa7G07239, Asa8G01441, Asa8G05406, Asa8G05435

Aspartate family (106):
Asa0G00820 Asa0G01153 Asa0G01327 Asa0G01548 Asa0G01958 Asa0G02161 Asa0G02787 Asa0G04962 Asa0G05714 Asa1G00074 Asa1G01225 Asa1G01254 Asa1G01332 Asa1G01333 Asa1G02103 Asa1G02517 Asa1G02700 Asa1G03100 Asa1G03135 Asa1G03483 Asa1G03769 Asa1G04058 Asa1G04063 Asa1G04854 Asa2G00079
Asa2G01275 Asa2G01289 Asa2G01721 Asa2G01724 Asa2G03077 Asa2G03555 Asa2G04436 Asa2G04659 Asa2G04912 Asa2G05854 Asa2G06117 Asa2G06975 Asa2G07357 Asa3G02894 Asa3G03689 Asa3G03690 Asa3G03695 Asa4G01138 Asa4G01140 Asa4G03250 Asa4G03534 Asa4G04055 Asa4G04057 Asa4G05444 Asa4G05990
Asa4G05991 Asa4G05992 Asa4G06399 Asa5G00137 Asa5G01069 Asa5G01732 Asa5G02057 Asa5G02058 Asa5G02371 Asa5G02744 Asa5G02878 Asa5G02919 Asa5G02960 Asa5G03212 Asa5G03214 Asa5G03215 Asa5G03852 Asa5G03985 Asa5G04230 Asa5G04971 Asa5G06035 Asa6G00072 Asa6G01558 Asa6G02997 Asa6G04189
Asa6G04999 Asa6G05022 Asa6G06145 Asa6G06154 Asa6G06155 Asa6G06430 Asa7G00716 Asa7G01186 Asa7G01347 Asa7G01348 Asa7G01511 Asa7G02970 Asa7G03631 Asa7G03706 Asa7G04626 Asa7G05104 Asa7G05718 Asa7G05721 Asa7G05722 Asa7G05732 Asa7G06544 Asa7G06798 Asa8G00859 Asa8G01295 Asa8G01678
Asa8G01964 Asa8G02368 Asa8G02369 Asa8G02848 Asa8G02932 Asa8G03062

Pyruvate family (25):
Asa0G02161 Asa0G02787 Asa0G05714 Asa1G04854 Asa2G01149 Asa2G01289 Asa2G07357 Asa4G01138 Asa4G01140 Asa4G02095 Asa4G05444 Asa4G06399 Asa5G01261 Asa5G01533 Asa5G01732 Asa5G02960 Asa6G01183 Asa6G01184 Asa6G04189 Asa6G04999 Asa7G02970 Asa7G04056 Asa7G06798 Asa8G00794 Asa8G00859

Serine family (29):
Asa0G00746, Asa0G04896, Asa0G04901, Asa0G04903, Asa0G05707, Asa2G01072, Asa2G01315, Asa2G01628, Asa2G03867, Asa2G04584, Asa2G05245, Asa2G06498, Asa2G06581, Asa3G03548, Asa4G00540, Asa4G00683, Asa4G03443, Asa4G04530, Asa4G05280, Asa4G06382, Asa5G02119, Asa5G02120, Asa6G00650, Asa7G02479, Asa7G04035,
Asa7G07466, Asa8G03962, Asa8G04497, Asa8G04569

Shikimate family (58):
Asa0G01710 Asa0G01742 Asa0G04509 Asa0G05290 Asa1G00021 Asa1G00824 Asa1G00825 Asa1G01345 Asa1G01351 Asa1G02158 Asa1G02413 Asa2G00131 Asa2G00672 Asa2G00673 Asa2G00728 Asa2G00850 Asa2G01563 Asa2G03634 Asa2G03925 Asa2G04157 Asa2G04756 Asa2G04757 Asa2G05171 Asa2G05174 Asa2G06466
Asa2G06969 Asa2G06970 Asa3G00352 Asa3G00816 Asa3G00828 Asa3G03019 Asa3G04192 Asa3G04193 Asa4G03460 Asa4G04997 Asa4G06270 Asa5G01739 Asa5G02563 Asa5G02577 Asa5G04526 Asa5G04528 Asa5G04576 Asa5G04901 Asa6G00923 Asa6G01091 Asa6G01190 Asa6G01191 Asa6G02256 Asa6G03794 Asa6G04449
Asa6G05928 Asa6G06202 Asa7G02973 Asa7G03630 Asa7G05361 Asa7G05972 Asa8G00220 Asa8G02328

MapMan bin: Amino acid metabolism > biosynthesis
Identifier: 4.1
Parent bin: Amino acid metabolism
Child terms with annotated genes: Amino acid metabolism > biosynthesis > glutamate family (55); Amino acid metabolism > biosynthesis > aspartate family (106); Amino acid metabolism > biosynthesis > pyruvate family (25); Amino acid metabolism > biosynthesis > serine family (29); Amino acid metabolism > biosynthesis > shikimate family (58)
